L-serine biosynthesis in Streptomyces apricus

Class: Amino-acid biosynthesis. Proteins placed by automatic annotation (unreviewed entries).

Sub-pathway: L-serine from 3-phospho-D-glycerate
Step 1 of 3: phosphoglycerate dehydrogenase (EC 1.1.1.95); 2-oxoglutarate reductase (EC 1.1.1.399). Genes: FGF04_30085 (A0A5B0ALF7), FGF04_02085 (A0A5B0BKB7)
  (2R)-3-phosphoglycerate + NAD(+) = 3-phosphooxypyruvate + NADH + H(+) [RHEA:12641]
  (R)-2-hydroxyglutarate + NAD(+) = 2-oxoglutarate + NADH + H(+) [RHEA:49612]
Step 2 of 3: phosphoserine transaminase (EC 2.6.1.52). Genes: serC (FGF04_01220, A0A5B0BKW0)
  O-phospho-L-serine + 2-oxoglutarate = 3-phosphooxypyruvate + L-glutamate [RHEA:14329]
  4-(phosphooxy)-L-threonine + 2-oxoglutarate = (R)-3-hydroxy-2-oxo-4-phosphooxybutanoate + L-glutamate [RHEA:16573]
Step 3 of 3: phosphoserine phosphatase (EC 3.1.3.3). Genes: serB (FGF04_21405, A0A5B0ASF5)
  O-phospho-D-serine + H2O = D-serine + phosphate [RHEA:24873]
  O-phospho-L-serine + H2O = L-serine + phosphate [RHEA:21208]
